Proteasomal Pup-dependent pathway in Micromonospora marina

Class: Protein degradation. Proteins placed by automatic annotation (unreviewed entries).

Other members. Genes: prcA (GA0070215_10427, A0A1C4VVK7), prcB (GA0070215_10426, A0A1C4VVK8), pafA (GA0070215_10428, A0A1C4VW68), pup (GA0070215_10424, A0A1C4VW72)
